Riboflavin biosynthesis in Pandoraea eparura

Class: Cofactor biosynthesis. Proteins placed by automatic annotation (unreviewed entries).

Sub-pathway: 2-hydroxy-3-oxobutyl phosphate from D-ribulose 5-phosphate
Step 1 of 1: 3,4-dihydroxy-2-butanone-4-phosphate synthase (EC 4.1.99.12). Genes: ribB (PEP31012_02641, A0A5E4VJG4), ribB (PEP31012_03802, A0A5E4XBF9)
  D-ribulose 5-phosphate = (2S)-2-hydroxy-3-oxobutyl phosphate + formate + H(+) [RHEA:18457]

Sub-pathway: 5-amino-6-(D-ribitylamino)uracil from GTP
Step 1 of 4: GTP cyclohydrolase II (EC 3.5.4.25). Genes: ribA (PEP31012_02214, A0A5E4UV84)
  GTP + 4 H2O = 2,5-diamino-6-hydroxy-4-(5-phosphoribosylamino)-pyrimidine + formate + 2 phosphate + 3 H(+) [RHEA:23704]
Step 2 of 4: diaminohydroxyphosphoribosylaminopyrimidine deaminase (EC 3.5.4.26); 5-amino-6-(5-phosphoribosylamino)uracil reductase (EC 1.1.1.193). Genes: PEP31012_02651 (A0A5E4VJ02)
  2,5-diamino-6-hydroxy-4-(5-phosphoribosylamino)-pyrimidine + H2O + H(+) = 5-amino-6-(5-phospho-D-ribosylamino)uracil + NH4(+) [RHEA:21868]
  5-amino-6-(5-phospho-D-ribitylamino)uracil + NADP(+) = 5-amino-6-(5-phospho-D-ribosylamino)uracil + NADPH + H(+) [RHEA:17845]

Sub-pathway: riboflavin from 2-hydroxy-3-oxobutyl phosphate and 5-amino-6-(D-ribitylamino)uracil
Step 1 of 2: 6,7-dimethyl-8-ribityllumazine synthase (EC 2.5.1.78). Genes: ribH (PEP31012_02640, A0A5E4VH78)
  (2S)-2-hydroxy-3-oxobutyl phosphate + 5-amino-6-(D-ribitylamino)uracil = 6,7-dimethyl-8-(1-D-ribityl)lumazine + phosphate + 2 H2O + H(+) [RHEA:26152]
